GDP-L-fucose biosynthesis via de novo pathway in Segatella baroniae F0067

Class: Nucleotide-sugar biosynthesis. Proteins placed by automatic annotation (unreviewed entries).

Sub-pathway: GDP-L-fucose from GDP-alpha-D-mannose
Step 2 of 2: GDP-L-fucose synthase (EC 1.1.1.271). Genes: fcl (HMPREF9135_1452, U2QI98)
  GDP-beta-L-fucose + NADP(+) = GDP-4-dehydro-alpha-D-rhamnose + NADPH + H(+) [RHEA:18885]
